L-leucine biosynthesis in Ereboglobus luteus

Class: Amino-acid biosynthesis. Proteins placed by automatic annotation (unreviewed entries).

Sub-pathway: L-leucine from 3-methyl-2-oxobutanoate
Step 1 of 4: 2-isopropylmalate synthase (EC 2.3.3.13). Genes: leuA (CKA38_10235, A0A2U8E6S7)
  3-methyl-2-oxobutanoate + acetyl-CoA + H2O = (2S)-2-isopropylmalate + CoA + H(+) [RHEA:21524]
Step 2 of 4: 3-isopropylmalate dehydratase (EC 4.2.1.33). Genes: leuC (CKA38_00840, A0A2U8DZG1), leuD (CKA38_00845, A0A2U8DZL1)
  (2R,3S)-3-isopropylmalate = (2S)-2-isopropylmalate [RHEA:32287]
Step 3 of 4: 3-isopropylmalate dehydrogenase (EC 1.1.1.85). Genes: leuB (CKA38_03835, A0A2U8E138)
  (2R,3S)-3-isopropylmalate + NAD(+) = 4-methyl-2-oxopentanoate + CO2 + NADH [RHEA:32271]
Step 4 of 4: branched-chain-amino-acid transaminase (EC 2.6.1.42). Genes: ilvE (CKA38_07410, A0A2U8E2I5)
  L-leucine + 2-oxoglutarate = 4-methyl-2-oxopentanoate + L-glutamate [RHEA:18321]
  L-valine + 2-oxoglutarate = 3-methyl-2-oxobutanoate + L-glutamate [RHEA:24813]
  L-isoleucine + 2-oxoglutarate = (S)-3-methyl-2-oxopentanoate + L-glutamate [RHEA:24801]
